# Flagellar assembly - Bartonella bennetti
KEGG pathway bben02040
Organism: Bartonella bennetti (Prokaryotes > Bacteria > Alphaproteobacteria > Bartonella)
Genes are placed on KEGG's reference pathway by orthology. The organism may not use every step.
Only part of this genome's gene assignments is listed here.
Class: Cellular Processes > Cell motility

Genes:
  rpoD (ACJTDF_05020): RNA polymerase primary sigma factor [K03086]
